MapMan bin: RNA processing > organelle machinery > RNA modification > C-to-U RNA editing > PPR-type RNA editing factor activities > RNA editing factor (REME1)
Species: Brassica napus
Database: MapMan bin assignment (PLAZA 5.0)
Identifier: 16.11.3.3.4.23
Parent bin: RNA processing > organelle machinery > RNA modification > C-to-U RNA editing > PPR-type RNA editing factor activities

Genes assigned to this bin (2):
- A06p42820
- C07p34260
